# Citrobacter bitternis JCM 30009

Carbohydrate-active enzymes of this genome, by CAZy family (locus or protein name [GenBank protein]).
Taxonomy ID: 1585982
Lineage: cellular organisms; Bacteria; Pseudomonadati; Pseudomonadota; Gammaproteobacteria; Enterobacterales; Enterobacteriaceae; Citrobacter
Glycoside Hydrolases (GH) in 102 proteins; GlycosylTransferases (GT) in 60 proteins; Polysaccharide Lyases (PL) in 1 proteins; Carbohydrate Esterases (CE) in 8 proteins; Carbohydrate-Binding Modules (CBM) in 14 proteins

GH1
  GCM10027350_62550 [BFZ94134.1]
  GCM10027350_42180 (fragment) [BFZ92097.1]
  GCM10027350_30970 (fragment) [BFZ90976.1]
  GCM10027350_24210 (fragment) [BFZ90300.1]
  GCM10027350_62560 (fragment) [BFZ94135.1]
  GCM10027350_62860 [BFZ94165.1]
  GCM10027350_22240 (AscB) [BFZ90103.1]
  GCM10027350_31970 (BglA) [BFZ91076.1]
  GCM10027350_24930 [BFZ90372.1]
  GCM10027350_29520 [BFZ90831.1]
  GCM10027350_42190 (fragment) [BFZ92098.1]
  GCM10027350_62570 (fragment) [BFZ94136.1]
  GCM10027350_24220 (fragment) [BFZ90301.1]
  GCM10027350_30960 (fragment) [BFZ90975.1]
GH2
  GCM10027350_56780 [BFZ93557.1]
  GCM10027350_11130 [BFZ88992.1]
GH3
  GCM10027350_22140 (BglX) (fragment) [BFZ90093.1]
  GCM10027350_17240 (fragment) [BFZ89603.1]
  GCM10027350_17230 (fragment) [BFZ89602.1]
GH4
  GCM10027350_15870 (fragment) [BFZ89466.1]
  GCM10027350_15880 (fragment) [BFZ89467.1]
  GCM10027350_15860 (fragment) [BFZ89465.1]
  GCM10027350_18800 (fragment) [BFZ89759.1]
  GCM10027350_18790 (fragment) [BFZ89758.1]
  GCM10027350_42430 (fragment) [BFZ92122.1]
  GCM10027350_26630 [BFZ90542.1]
  GCM10027350_42420 (fragment) [BFZ92121.1]
GH5+CBM35
  GCM10027350_24940 [BFZ90373.1]
GH8
  GCM10027350_31370 [BFZ91016.1]
  GCM10027350_39860 (BcsZ) [BFZ91865.1]
  GCM10027350_39980 (fragment) [BFZ91877.1]
GH13
  GCM10027350_55960 (fragment) [BFZ93475.1]
  GCM10027350_55980 (fragment) [BFZ93477.1]
  GCM10027350_40650 (fragment) [BFZ91944.1]
  GCM10027350_48950 (fragment) [BFZ92774.1]
  GCM10027350_38170 (fragment) [BFZ91696.1]
  GCM10027350_55970 (fragment) [BFZ93476.1]
  GCM10027350_09590 (TreY) [BFZ88838.1]
  GCM10027350_19580 (fragment) [BFZ89837.1]
  GCM10027350_40640 (fragment) [BFZ91943.1]
  GCM10027350_09580 (fragment) [BFZ88837.1]
  GCM10027350_09570 (fragment) [BFZ88836.1]
  GCM10027350_48940 (fragment) [BFZ92773.1]
  GCM10027350_19570 (fragment) [BFZ89836.1]
GH15
  GCM10027350_22410 [BFZ90120.1]
GH19
  GCM10027350_28820 [BFZ90761.1]
GH23
  GCM10027350_68160 [BFZ94695.1]
  GCM10027350_00630 [BFZ87942.1]
  GCM10027350_50970 (SltY) [BFZ92976.1]
  GCM10027350_27020 (MltF) [BFZ90581.1]
  GCM10027350_32800 (MltC) [BFZ91159.1]
  GCM10027350_00880 (EmtA) [BFZ87967.1]
GH23+CBM50+CBM50
  GCM10027350_53880 (MltD) [BFZ93267.1]
GH24
  GCM10027350_68590 [BFZ94738.1]
  GCM10027350_00400 [BFZ87919.1]
  GCM10027350_15370 [BFZ89416.1]
  GCM10027350_27600 [BFZ90639.1]
  GCM10027350_67910 [BFZ94670.1]
  GCM10027350_65710 (RrrD) [BFZ94450.1]
  GCM10027350_57790 [BFZ93658.1]
GH28
  GCM10027350_41450 (fragment) [BFZ92024.1]
GH31
  GCM10027350_16550 [BFZ89534.1]
  GCM10027350_62940 [BFZ94173.1]
GH32
  GCM10027350_33080 [BFZ91187.1]
GH33
  GCM10027350_10820 (fragment) [BFZ88961.1]
  GCM10027350_10810 (fragment) [BFZ88960.1]
GH37
  GCM10027350_00910 (fragment) [BFZ87970.1]
  GCM10027350_39650 (TreF) [BFZ91844.1]
GH42
  GCM10027350_12650 [BFZ89144.1]
GH43
  GCM10027350_52670 (fragment) [BFZ93146.1]
  GCM10027350_29800 [BFZ90859.1]
  GCM10027350_49680 (fragment) [BFZ92847.1]
  GCM10027350_52690 (fragment) [BFZ93148.1]
  GCM10027350_52680 (fragment) [BFZ93147.1]
  GCM10027350_49670 (fragment) [BFZ92846.1]
GH43+CBM91
  GCM10027350_02360 [BFZ88115.1]
  GCM10027350_02350 [BFZ88114.1]
GH53
  GCM10027350_12660 [BFZ89145.1]
GH73
  GCM10027350_17530 (fragment) [BFZ89632.1]
  GCM10027350_17540 (fragment) [BFZ89633.1]
GH77
  GCM10027350_37970 (fragment) [BFZ91676.1]
  GCM10027350_37980 (fragment) [BFZ91677.1]
GH78
  GCM10027350_08260 [BFZ88705.1]
GH94
  GCM10027350_05150 (fragment) [BFZ88394.1]
  GCM10027350_05160 (fragment) [BFZ88395.1]
GH102
  GCM10027350_30660 (MltA) [BFZ90945.1]
GH103
  GCM10027350_29320 (MltB) [BFZ90811.1]
GH104
  GCM10027350_65520 [BFZ94431.1]
GH105
  GCM10027350_66540 [BFZ94533.1]
GH127
  GCM10027350_40870 (fragment) [BFZ91966.1]
  GCM10027350_40860 (fragment) [BFZ91965.1]
  GCM10027350_40880 (fragment) [BFZ91967.1]
GH186
  GCM10027350_07490 [BFZ88628.1]
  GCM10027350_17880 (MdoG) [BFZ89667.1]
GH189
  GCM10027350_05190 (fragment) [BFZ88398.1]
GHnc
  GCM10027350_42370 (fragment) [BFZ92116.1]
  GCM10027350_40630 [BFZ91942.1]
GT2
  GCM10027350_40050 [BFZ91884.1]
  GCM10027350_21550 (WcaA) [BFZ90034.1]
  GCM10027350_31260 [BFZ91005.1]
  GCM10027350_12040 (fragment) [BFZ89083.1]
  GCM10027350_41150 (fragment) [BFZ91994.1]
  GCM10027350_41310 [BFZ92010.1]
  GCM10027350_31580 [BFZ91037.1]
  GCM10027350_41330 [BFZ92012.1]
  GCM10027350_04360 (PgaC) [BFZ88315.1]
  GCM10027350_58990 (ArnC) [BFZ93778.1]
  GCM10027350_17870 (MdoH) [BFZ89666.1]
  GCM10027350_39890 (BcsA) [BFZ91868.1]
  GCM10027350_21500 (WcaE) [BFZ90029.1]
GT4
  GCM10027350_21350 (fragment) [BFZ90014.1]
  GCM10027350_21450 (WcaI) [BFZ90024.1]
  GCM10027350_21520 (fragment) [BFZ90031.1]
  GCM10027350_21530 (fragment) [BFZ90032.1]
  GCM10027350_21270 [BFZ90006.1]
  GCM10027350_21360 (fragment) [BFZ90015.1]
  GCM10027350_41290 [BFZ92008.1]
  GCM10027350_41300 [BFZ92009.1]
  GCM10027350_41250 (fragment) [BFZ92004.1]
  GCM10027350_21220 [BFZ90001.1]
GT5
  GCM10027350_38140 (GlgA) [BFZ91693.1]
GT8
  GCM10027350_55210 (fragment) [BFZ93400.1]
GT9
  GCM10027350_41210 (RfaC) [BFZ92000.1]
  GCM10027350_41280 (RfaQ) [BFZ92007.1]
  GCM10027350_50340 [BFZ92913.1]
  GCM10027350_41200 (RfaF) [BFZ91999.1]
  GCM10027350_41220 (fragment) [BFZ92001.1]
GT19
  GCM10027350_53500 (LpxB) [BFZ93229.1]
GT20
  GCM10027350_66240 (OtsA) [BFZ94503.1]
GT26
  GCM10027350_45010 (WecG) [BFZ92380.1]
GT28
  GCM10027350_52410 (fragment) [BFZ93120.1]
  GCM10027350_52420 (fragment) [BFZ93121.1]
GT30
  GCM10027350_41320 (WaaA) [BFZ92011.1]
GT35
  GCM10027350_38120 (GlgP) (fragment) [BFZ91691.1]
  GCM10027350_38130 (fragment) [BFZ91692.1]
  GCM10027350_38010 (MalP) [BFZ91680.1]
GT41
  GCM10027350_19510 [BFZ89830.1]
GT51
  GCM10027350_37710 (MrcA) [BFZ91650.1]
  GCM10027350_35750 (MtgA) [BFZ91454.1]
  GCM10027350_53100 (fragment) [BFZ93189.1]
  GCM10027350_53110 (fragment) [BFZ93190.1]
  GCM10027350_26580 [BFZ90537.1]
GT56
  GCM10027350_44960 (fragment) [BFZ92375.1]
  GCM10027350_44970 (fragment) [BFZ92376.1]
GT83
  GCM10027350_58960 (fragment) [BFZ93775.1]
GT84
  GCM10027350_05210 (fragment) [BFZ88400.1]
  GCM10027350_05200 (fragment) [BFZ88399.1]
GT107+GT107
  GCM10027350_34080 (fragment) [BFZ91287.1]
GT119
  GCM10027350_61010 (MrdB) [BFZ93980.1]
  GCM10027350_52400 (fragment) [BFZ93119.1]
GT120
  GCM10027350_44990 (fragment) [BFZ92378.1]
  GCM10027350_45000 (fragment) [BFZ92379.1]
GT121
  GCM10027350_41240 [BFZ92003.1]
GT137
  GCM10027350_21240 (fragment) [BFZ90003.1]
GTnc
  GCM10027350_15300 [BFZ89409.1]
  GCM10027350_21230 (fragment) [BFZ90002.1]
  GCM10027350_34120 [BFZ91291.1]
PL5
  GCM10027350_08590 (fragment) [BFZ88738.1]
CE4
  GCM10027350_54260 (PuuE) [BFZ93305.1]
CE4+GH153
  GCM10027350_04340 (PgaB) [BFZ88313.1]
CE8
  GCM10027350_62170 [BFZ94096.1]
CE9
  GCM10027350_61380 (fragment) [BFZ94017.1]
  GCM10027350_44290 (NagA) [BFZ92308.1]
  GCM10027350_61390 (fragment) [BFZ94018.1]
  GCM10027350_61370 (fragment) [BFZ94016.1]
CE11
  GCM10027350_52490 (LpxC) [BFZ93128.1]
CBM34
  GCM10027350_55950 (fragment) [BFZ93474.1]
CBM48+GH13
  GCM10027350_09600 (Glgx_1) [BFZ88839.1]
  GCM10027350_38160 (Glgx_2) [BFZ91695.1]
  GCM10027350_38180 (GlgB) (fragment) [BFZ91697.1]
  GCM10027350_09560 (fragment) [BFZ88835.1]
CBM50
  GCM10027350_30070 (NlpD) [BFZ90886.1]
  GCM10027350_31790 (ActS) [BFZ91058.1]
  GCM10027350_66890 (MepM) [BFZ94568.1]
CBM91
  GCM10027350_49690 [BFZ92848.1]
  GCM10027350_29790 (fragment) [BFZ90858.1]